Regulon: LOC106302153 targets
Species: Brassica oleracea
Database: PlantRegMap
Product: transcription factor MYB12-like
Method: promoter motif matches that lie in conserved elements or pass the FunTFBS conservation filter

Targets with a functional binding site (FunTFBS) (22):
LOC106318881, LOC106296233, LOC106316013, LOC106339249, LOC106312344, LOC106311155, LOC106308315, LOC106325619, LOC106305294, LOC106325664, LOC106326535, LOC106295380, LOC106303111, LOC106294258, LOC106315824, LOC106325663, LOC106301466, LOC106323686, LOC106318237, LOC106329907, LOC106297720, LOC106296236

Targets with a motif in a conserved element (139):
LOC106312605, LOC106308131, LOC106307570, LOC106296189, orf113a, LOC106311519, LOC106312831, LOC106328143, LOC106292544, LOC106303757, LOC106294887, LOC106334206, LOC106295713, LOC106313615, LOC106317947, LOC106326930, LOC106301196, LOC106331315, LOC106335676, LOC106332115, LOC106301824, LOC106305940, LOC106295847, LOC106313270, LOC106342588,
LOC106334101, LOC106333832, LOC106310391, LOC106319096, LOC106341949, LOC106303799, LOC106322528, LOC106340881, LOC106316315, LOC106313738, LOC106326589, LOC106341426, LOC106311489, LOC106309515, LOC106307555, LOC106333708, LOC106325385, LOC106306203, LOC106317559, LOC106296384, LOC106330495, LOC106342010, LOC106315318, LOC106317780, LOC106309710,
LOC106316242, LOC106295924, LOC106333694, LOC106303824, LOC106312090, LOC106309277, LOC106307448, LOC106318525, LOC106295042, LOC106296097, LOC106312736, LOC106316248, LOC106311995, nad4, LOC106309369, LOC106318191, LOC106292460, LOC106292599, LOC106330999, LOC106331042, LOC106313776, LOC106305256, LOC106293122, LOC106332137, LOC106321004,
LOC106312252, LOC106342568, LOC106318415, LOC106316389, LOC106311392, LOC106321006, LOC106311101, LOC106336753, LOC106309779, LOC106295678, LOC106340151, LOC106310663, LOC106293820, LOC106332668, LOC106321319, LOC106296556, LOC106327676, LOC106341990, TRNAL-AAG, LOC106319618, LOC106312832, LOC106301381, LOC106336092, LOC106327614, LOC106320783,
LOC106306078, LOC106342039, LOC106339928, LOC106316094, LOC106322835, LOC106338693, LOC106300091, LOC106342231, LOC106311850, LOC106299877, LOC106337254, LOC106319389, LOC106299563, LOC106339873, LOC106307445, LOC106294084, LOC106312660, LOC106296377, LOC106333725, LOC106334031, LOC106313449, LOC106316388, LOC106335973, LOC106316894, LOC106332689,
LOC106330411, LOC106322734, LOC106318504, LOC106299949, rps12, LOC106326743, LOC106322553, LOC106343061, LOC106333116, LOC106299736, LOC106319499, LOC106318526, LOC106318812, LOC106319229
